Fatty acid degradation - Pseudonocardia dioxanivorans
KEGG pathway pdx00071
Organism: Pseudonocardia dioxanivorans (Prokaryotes > Bacteria > Actinomycetota > Pseudonocardia)
Genes are placed on KEGG's reference pathway by orthology. The organism may not use every step.
Class: Metabolism > Lipid metabolism

[beta-Oxidation (module M00087, complete in this genome)]
1) Palmitoyl-CoA => trans-Hexadec-2-enoyl-CoA. Palmitoyl-CoA + FAD <=> trans-Hexadec-2-enoyl-CoA + FADH2 (R01279, EC 1.3.3.6, 1.3.8.7, 1.3.8.8). Catalysed by acyl-CoA oxidase: Psed_6176; acyl-CoA dehydrogenase: Psed_2575, Psed_3366, Psed_4112, Psed_0523, Psed_0929, Psed_5659, Psed_1576, Psed_3348, Psed_4796, Psed_6293, Psed_2925; long-chain-acyl-CoA dehydrogenase: Psed_3998.
2) trans-Hexadec-2-enoyl-CoA <=> (S)-3-Hydroxyhexadecanoyl-CoA. (S)-3-Hydroxyhexadecanoyl-CoA <=> trans-Hexadec-2-enoyl-CoA + H2O (R04738, EC 4.2.1.17). Catalysed by enoyl-CoA hydratase: Psed_5548, Psed_1735; 3-hydroxyacyl-CoA dehydrogenase / enoyl-CoA hydratase / 3-hydroxybutyryl-CoA epimerase: Psed_0649.
3) (S)-3-Hydroxyhexadecanoyl-CoA <=> 3-Oxopalmitoyl-CoA. (S)-3-Hydroxyhexadecanoyl-CoA + NAD+ <=> 3-Oxopalmitoyl-CoA + NADH + H+ (R04737, EC 1.1.1.35). Catalysed by 3-hydroxyacyl-CoA dehydrogenase / enoyl-CoA hydratase / 3-hydroxybutyryl-CoA epimerase: Psed_0649; 3-hydroxyacyl-CoA dehydrogenase: Psed_6773.
4) 3-Oxopalmitoyl-CoA <=> Tetradecanoyl-CoA + Acetyl-CoA. Tetradecanoyl-CoA + Acetyl-CoA <=> CoA + 3-Oxopalmitoyl-CoA (R03991, EC 2.3.1.16). Catalysed by acetyl-CoA acyltransferase: Psed_4000, Psed_2633, Psed_4924, Psed_5500, Psed_1553, Psed_2572.
5) Tetradecanoyl-CoA => trans-Tetradec-2-enoyl-CoA. Tetradecanoyl-CoA + FAD <=> trans-Tetradec-2-enoyl-CoA + FADH2 (R03990, EC 1.3.3.6, 1.3.8.7, 1.3.8.8). Catalysed by acyl-CoA oxidase: Psed_6176; acyl-CoA dehydrogenase: Psed_2575, Psed_3366, Psed_4112, Psed_0523, Psed_0929, Psed_5659, Psed_1576, Psed_3348, Psed_4796, Psed_6293, Psed_2925; long-chain-acyl-CoA dehydrogenase: Psed_3998.
6) trans-Tetradec-2-enoyl-CoA <=> (S)-3-Hydroxytetradecanoyl-CoA. (S)-3-Hydroxytetradecanoyl-CoA <=> trans-Tetradec-2-enoyl-CoA + H2O (R04740, EC 4.2.1.17). Catalysed by enoyl-CoA hydratase: Psed_5548, Psed_1735; 3-hydroxyacyl-CoA dehydrogenase / enoyl-CoA hydratase / 3-hydroxybutyryl-CoA epimerase: Psed_0649.
7) (S)-3-Hydroxytetradecanoyl-CoA <=> 3-Oxotetradecanoyl-CoA. (S)-3-Hydroxytetradecanoyl-CoA + NAD+ <=> 3-Oxotetradecanoyl-CoA + NADH (R04739, EC 1.1.1.35). Catalysed by 3-hydroxyacyl-CoA dehydrogenase / enoyl-CoA hydratase / 3-hydroxybutyryl-CoA epimerase: Psed_0649; 3-hydroxyacyl-CoA dehydrogenase: Psed_6773.
8) 3-Oxotetradecanoyl-CoA <=> Lauroyl-CoA + Acetyl-CoA. Lauroyl-CoA + Acetyl-CoA <=> CoA + 3-Oxotetradecanoyl-CoA (R03858, EC 2.3.1.16). Catalysed by acetyl-CoA acyltransferase: Psed_4000, Psed_2633, Psed_4924, Psed_5500, Psed_1553, Psed_2572.
9) Lauroyl-CoA => 2-trans-Dodecenoyl-CoA. Lauroyl-CoA + FAD <=> 2-trans-Dodecenoyl-CoA + FADH2 (R03857, EC 1.3.3.6, 1.3.8.7, 1.3.8.8). Catalysed by acyl-CoA oxidase: Psed_6176; acyl-CoA dehydrogenase: Psed_2575, Psed_3366, Psed_4112, Psed_0523, Psed_0929, Psed_5659, Psed_1576, Psed_3348, Psed_4796, Psed_6293, Psed_2925; long-chain-acyl-CoA dehydrogenase: Psed_3998.
10) 2-trans-Dodecenoyl-CoA <=> (S)-3-Hydroxydodecanoyl-CoA. (S)-3-Hydroxydodecanoyl-CoA <=> 2-trans-Dodecenoyl-CoA + H2O (R04170, EC 4.2.1.17). Catalysed by enoyl-CoA hydratase: Psed_5548, Psed_1735; 3-hydroxyacyl-CoA dehydrogenase / enoyl-CoA hydratase / 3-hydroxybutyryl-CoA epimerase: Psed_0649.
11) (S)-3-Hydroxydodecanoyl-CoA <=> 3-Oxododecanoyl-CoA. (S)-3-Hydroxydodecanoyl-CoA + NAD+ <=> 3-Oxododecanoyl-CoA + NADH + H+ (R04741, EC 1.1.1.35). Catalysed by 3-hydroxyacyl-CoA dehydrogenase / enoyl-CoA hydratase / 3-hydroxybutyryl-CoA epimerase: Psed_0649; 3-hydroxyacyl-CoA dehydrogenase: Psed_6773.
12) 3-Oxododecanoyl-CoA <=> Decanoyl-CoA + Acetyl-CoA. Decanoyl-CoA + Acetyl-CoA <=> CoA + 3-Oxododecanoyl-CoA (R04742, EC 2.3.1.16). Catalysed by acetyl-CoA acyltransferase: Psed_4000, Psed_2633, Psed_4924, Psed_5500, Psed_1553, Psed_2572.
13) Decanoyl-CoA => trans-Dec-2-enoyl-CoA. Decanoyl-CoA + FAD <=> trans-Dec-2-enoyl-CoA + FADH2 (R04754, EC 1.3.3.6, 1.3.8.7, 1.3.8.8). Catalysed by acyl-CoA oxidase: Psed_6176; acyl-CoA dehydrogenase: Psed_2575, Psed_3366, Psed_4112, Psed_0523, Psed_0929, Psed_5659, Psed_1576, Psed_3348, Psed_4796, Psed_6293, Psed_2925; long-chain-acyl-CoA dehydrogenase: Psed_3998.
14) trans-Dec-2-enoyl-CoA <=> (S)-Hydroxydecanoyl-CoA. (S)-Hydroxydecanoyl-CoA <=> trans-Dec-2-enoyl-CoA + H2O (R04744, EC 4.2.1.17). Catalysed by enoyl-CoA hydratase: Psed_5548, Psed_1735; 3-hydroxyacyl-CoA dehydrogenase / enoyl-CoA hydratase / 3-hydroxybutyryl-CoA epimerase: Psed_0649.
15) (S)-Hydroxydecanoyl-CoA <=> 3-Oxodecanoyl-CoA. (S)-Hydroxydecanoyl-CoA + NAD+ <=> 3-Oxodecanoyl-CoA + NADH + H+ (R04743, EC 1.1.1.35). Catalysed by 3-hydroxyacyl-CoA dehydrogenase: Psed_6773.
16) 3-Oxodecanoyl-CoA <=> Octanoyl-CoA + Acetyl-CoA. Octanoyl-CoA + Acetyl-CoA <=> CoA + 3-Oxodecanoyl-CoA (R03778, EC 2.3.1.16). Catalysed by acetyl-CoA acyltransferase: Psed_4000, Psed_2633, Psed_4924, Psed_5500, Psed_1553, Psed_2572.
17) Octanoyl-CoA => trans-Oct-2-enoyl-CoA. Octanoyl-CoA + FAD <=> trans-Oct-2-enoyl-CoA + FADH2 (R03777, EC 1.3.3.6, 1.3.8.7, 1.3.8.8). Catalysed by acyl-CoA oxidase: Psed_6176; acyl-CoA dehydrogenase: Psed_2575, Psed_3366, Psed_4112, Psed_0523, Psed_0929, Psed_5659, Psed_1576, Psed_3348, Psed_4796, Psed_6293, Psed_2925; long-chain-acyl-CoA dehydrogenase: Psed_3998.
18) trans-Oct-2-enoyl-CoA <=> (S)-3-Hydroxyoctanoyl-CoA. (S)-3-Hydroxyoctanoyl-CoA <=> trans-Oct-2-enoyl-CoA + H2O (R04746, EC 4.2.1.17). Catalysed by enoyl-CoA hydratase: Psed_5548, Psed_1735; 3-hydroxyacyl-CoA dehydrogenase / enoyl-CoA hydratase / 3-hydroxybutyryl-CoA epimerase: Psed_0649.
19) (S)-3-Hydroxyoctanoyl-CoA <=> 3-Oxooctanoyl-CoA. (S)-3-Hydroxyoctanoyl-CoA + NAD+ <=> 3-Oxooctanoyl-CoA + NADH + H+ (R04745, EC 1.1.1.35). Catalysed by 3-hydroxyacyl-CoA dehydrogenase / enoyl-CoA hydratase / 3-hydroxybutyryl-CoA epimerase: Psed_0649; 3-hydroxyacyl-CoA dehydrogenase: Psed_6773.
20) 3-Oxooctanoyl-CoA <=> Hexanoyl-CoA + Acetyl-CoA. Hexanoyl-CoA + Acetyl-CoA <=> CoA + 3-Oxooctanoyl-CoA (R04747, EC 2.3.1.16). Catalysed by acetyl-CoA acyltransferase: Psed_4000, Psed_2633, Psed_4924, Psed_5500, Psed_1553, Psed_2572.
21) Hexanoyl-CoA => trans-Hex-2-enoyl-CoA. Hexanoyl-CoA + FAD <=> trans-Hex-2-enoyl-CoA + FADH2 (R04751, EC 1.3.3.6, 1.3.8.7, 1.3.8.8). Catalysed by acyl-CoA oxidase: Psed_6176; acyl-CoA dehydrogenase: Psed_2575, Psed_3366, Psed_4112, Psed_0523, Psed_0929, Psed_5659, Psed_1576, Psed_3348, Psed_4796, Psed_6293, Psed_2925; long-chain-acyl-CoA dehydrogenase: Psed_3998.
22) trans-Hex-2-enoyl-CoA <=> (S)-Hydroxyhexanoyl-CoA. (S)-Hydroxyhexanoyl-CoA <=> trans-Hex-2-enoyl-CoA + H2O (R04749, EC 4.2.1.17). Catalysed by enoyl-CoA hydratase: Psed_5548, Psed_1735; 3-hydroxyacyl-CoA dehydrogenase / enoyl-CoA hydratase / 3-hydroxybutyryl-CoA epimerase: Psed_0649.
23) (S)-Hydroxyhexanoyl-CoA <=> 3-Oxohexanoyl-CoA. (S)-Hydroxyhexanoyl-CoA + NAD+ <=> 3-Oxohexanoyl-CoA + NADH + H+ (R04748, EC 1.1.1.35). Catalysed by 3-hydroxyacyl-CoA dehydrogenase / enoyl-CoA hydratase / 3-hydroxybutyryl-CoA epimerase: Psed_0649; 3-hydroxyacyl-CoA dehydrogenase: Psed_6773.
24) 3-Oxohexanoyl-CoA <=> Butanoyl-CoA + Acetyl-CoA. Acetyl-CoA + Butanoyl-CoA <=> CoA + 3-Oxohexanoyl-CoA (R01177, EC 2.3.1.16, 2.3.1.9). Catalysed by acetyl-CoA C-acetyltransferase: Psed_1715, Psed_6174, Psed_0648, Psed_6148, Psed_0932, Psed_3737, Psed_6777, Psed_0260, Psed_5916; acetyl-CoA acyltransferase: Psed_4000, Psed_2633, Psed_4924, Psed_5500, Psed_1553, Psed_2572.
25) Butanoyl-CoA => Crotonoyl-CoA. Butanoyl-CoA + FAD <=> FADH2 + Crotonoyl-CoA (R01175, EC 1.3.3.6, 1.3.8.7). Catalysed by acyl-CoA oxidase: Psed_6176; acyl-CoA dehydrogenase: Psed_2575, Psed_3366, Psed_4112, Psed_0523, Psed_0929, Psed_5659, Psed_1576, Psed_3348, Psed_4796, Psed_6293, Psed_2925.
26) Crotonoyl-CoA <=> (S)-3-Hydroxybutanoyl-CoA. (S)-3-Hydroxybutanoyl-CoA <=> Crotonoyl-CoA + H2O (R03026, EC 4.2.1.17). Catalysed by enoyl-CoA hydratase: Psed_5548, Psed_1735; 3-hydroxyacyl-CoA dehydrogenase / enoyl-CoA hydratase / 3-hydroxybutyryl-CoA epimerase: Psed_0649.
27) (S)-3-Hydroxybutanoyl-CoA <=> Acetoacetyl-CoA. (S)-3-Hydroxybutanoyl-CoA + NAD+ <=> Acetoacetyl-CoA + NADH + H+ (R01975, EC 1.1.1.35). Catalysed by 3-hydroxyacyl-CoA dehydrogenase / enoyl-CoA hydratase / 3-hydroxybutyryl-CoA epimerase: Psed_0649; 3-hydroxyacyl-CoA dehydrogenase: Psed_6773.
28) Acetoacetyl-CoA <=> Acetyl-CoA. 2 Acetyl-CoA <=> CoA + Acetoacetyl-CoA (R00238, EC 2.3.1.16, 2.3.1.9). Catalysed by acetyl-CoA C-acetyltransferase: Psed_1715, Psed_6174, Psed_0648, Psed_6148, Psed_0932, Psed_3737, Psed_6777, Psed_0260, Psed_5916; acetyl-CoA acyltransferase: Psed_4000, Psed_2633, Psed_4924, Psed_5500, Psed_1553, Psed_2572.

[Further reactions]
- Hexadecanoic acid <=> Palmitoyl-CoA. ATP + Hexadecanoic acid + CoA <=> AMP + Palmitoyl-CoA + Diphosphate (R01280, EC 6.2.1.3). Catalysed by long-chain-fatty-acid---CoA ligase: Psed_5474, Psed_5624, Psed_0133, Psed_1587, Psed_2766, Psed_5437, Psed_1607, Psed_6221.
- (S)-3-Hydroxybutanoyl-CoA <=> (R)-3-Hydroxybutanoyl-CoA (R03276, EC 5.1.2.3). Catalysed by 3-hydroxyacyl-CoA dehydrogenase / enoyl-CoA hydratase / 3-hydroxybutyryl-CoA epimerase: Psed_0649.
- Glutaryl-CoA => Crotonoyl-CoA. Glutaryl-CoA + FAD <=> FADH2 + Crotonoyl-CoA + CO2 (R02487, EC 1.3.8.6). Catalysed by glutaryl-CoA dehydrogenase: Psed_0551.
- Primary alcohol <=> Aldehyde. Primary alcohol + NAD+ <=> Aldehyde + NADH + H+ (R00623, EC 1.1.1.1). Catalysed by alcohol dehydrogenase: Psed_5866; alcohol dehydrogenase, propanol-preferring: Psed_4985.
- Aldehyde <=> Fatty acid. Aldehyde + NAD+ + H2O <=> Fatty acid + NADH + H+ (R00631, EC 1.2.1.3). Catalysed by aldehyde dehydrogenase (NAD+): Psed_1800, Psed_1899, Psed_2161.
- Fatty acid => alpha-Hydroxy fatty acid. [Reduced NADPH---hemoprotein reductase] + Fatty acid + Oxygen <=> alpha-Hydroxy fatty acid + [Oxidized NADPH---hemoprotein reductase] + H2O (R04121, EC 1.14.14.1). Catalysed by cytochrome P450 / NADPH-cytochrome P450 reductase: Psed_5892.
- Oxidized rubredoxin => Reduced rubredoxin. 2 Reduced rubredoxin + NAD+ + H+ <=> 2 Oxidized rubredoxin + NADH (R02000, EC 1.18.1.3). Catalysed by 3-phenylpropionate/trans-cinnamate dioxygenase ferredoxin reductase component: Psed_0810, Psed_1441, Psed_6056, Psed_3634.

[Compounds on the reference map, across all species]
CoA; Acetyl-CoA; Aldehyde; Butanoyl-CoA; Palmitoyl-CoA; Fatty acid; Primary alcohol; Acyl-carrier protein; Hexadecanoic acid; Acetoacetyl-CoA; Reduced rubredoxin; Oxidized rubredoxin; Glutarate; Hexadecanal; Glutaryl-CoA; Long-chain fatty acid; 1-Hexadecanol; Crotonoyl-CoA; (S)-3-Hydroxybutanoyl-CoA; Alkane; Lauroyl-CoA; Octanoyl-CoA; Tetradecanoyl-CoA; L-Palmitoylcarnitine; 2-trans-Dodecenoyl-CoA; omega-Hydroxy fatty acid; (R)-3-Hydroxybutanoyl-CoA; alpha-Hydroxy fatty acid; (S)-3-Hydroxyhexadecanoyl-CoA; 3-Oxopalmitoyl-CoA; (S)-3-Hydroxytetradecanoyl-CoA; 3-Oxotetradecanoyl-CoA; (S)-3-Hydroxydodecanoyl-CoA; 3-Oxododecanoyl-CoA; (S)-Hydroxydecanoyl-CoA; 3-Oxodecanoyl-CoA; (S)-3-Hydroxyoctanoyl-CoA; 3-Oxooctanoyl-CoA; (S)-Hydroxyhexanoyl-CoA; 3-Oxohexanoyl-CoA; Hexanoyl-CoA; trans-Hex-2-enoyl-CoA; trans-Hexadec-2-enoyl-CoA; trans-Tetradec-2-enoyl-CoA; Decanoyl-CoA; trans-Dec-2-enoyl-CoA; trans-Oct-2-enoyl-CoA; trans,cis-Lauro-2,6-dienoyl-CoA; cis,cis-3,6-Dodecadienoyl-CoA; Long-chain acyl-[acyl-carrier protein]

[Modules complete in this genome]
- beta-Oxidation, acyl-CoA synthesis (M00086)
- beta-Oxidation (M00087)

[Related pathways]
- Citrate cycle (TCA cycle); Fatty acid biosynthesis; Glycerolipid metabolism; Glyoxylate and dicarboxylate metabolism; Butanoate metabolism
